CRISPR-Cas system in Dissulfurispira thermophila T55J

Genome GCF_014701235.1 (Other_Bacteria); 22 of 46 orthologous groups present.

- Cas3, CRISPR-Cas type I system-associated endonuclease/helicase Cas3 (COG1203): JTV28_RS08765 (WP_203471974.1, 715 aa)
- Csm5, CRISPR-Cas system type III CSM-effector complex subunit Csm5, RAMP superfamily Cas7 group (COG1332): JTV28_RS07740 (WP_203471788.1, 390 aa)
- Cmr4, CRISPR-Cas system type III CMR-effector complex subunit Cmr4, RAMP superfamily Cas7 group (COG1336): JTV28_RS07595 (WP_203471760.1, 315 aa)
- Csm3, CRISPR-Cas system type III CSM-effector complex subunit Csm3, RAMP superfamily Cas7 group (COG1337): JTV28_RS07665 (WP_203471773.1, 687 aa), JTV28_RS07675 (WP_203471775.1, 438 aa), JTV28_RS07685 (WP_203471777.1, 219 aa), JTV28_RS07750 (WP_203471790.1, 267 aa)
- Cas2, CRISPR/Cas system-associated endoribonuclease Cas2 (COG1343): JTV28_RS07560 (WP_203471754.1, 96 aa), JTV28_RS07580 (WP_203471757.1, 96 aa), JTV28_RS07630 (WP_203471766.1, 45 aa), JTV28_RS07705 (WP_203471781.1, 99 aa), JTV28_RS08745 (WP_203471971.1, 88 aa)
- Cas10, CRISPR/Cas system-associated protein Cas10, large subunit of type III CRISPR-Cas systems, contains HD superfamily nuclease domain (COG1353): JTV28_RS07610 (WP_203471763.1, 596 aa), JTV28_RS07690 (WP_203471778.1, 524 aa), JTV28_RS07760 (WP_203471792.1, 796 aa)
- Cmr1, CRISPR-Cas system type III CMR-effector complex subunit Cmr1, RAMP superfamily Cas7 group (COG1367): JTV28_RS07620 (WP_203471765.1, 438 aa)
- Csm2, CRISPR-Cas system type III CSM-effector complex small subunit Csm2 (COG1421): JTV28_RS07755 (WP_203471791.1, 149 aa)
- Cas4, CRISPR/Cas system-associated exonuclease Cas4, RecB family (COG1468): JTV28_RS08755 (WP_203471973.1, 172 aa)
- Cas1, CRISPR-Cas system-associated integrase Cas1 (COG1518): JTV28_RS07555 (WP_203471753.1, 880 aa), JTV28_RS08090 (WP_203471853.1, 143 aa), JTV28_RS08750 (WP_203471972.1, 326 aa)
- Csm4, CRISPR-Cas system type III CSM-effector complex subunit Csm4, RAMP superfamily Cas5 group (COG1567): JTV28_RS07745 (WP_203471789.1, 327 aa)
- Cas6, CRISPR/Cas system endoribonuclease Cas6, RAMP superfamily (COG1583): JTV28_RS08795 (WP_203471980.1, 263 aa)
- Cmr6, CRISPR/Cas system CMR subunit Cmr6, Cas7 group, RAMP superfamily (COG1604): JTV28_RS07565 (WP_277950179.1, 117 aa), JTV28_RS07575 (WP_277950180.1, 117 aa), JTV28_RS07585 (WP_203471758.1, 376 aa), JTV28_RS07635 (WP_203471767.1, 66 aa)
- Cas5, CRISPR/Cas system-associated protein Cas5, RAMP superfamily (COG1688): JTV28_RS08770 (WP_203471975.1, 242 aa)
- Cmr3, CRISPR-Cas system type III CMR-effector complex subunit Cmr3, RAMP superfamily Cas5 group (COG1769): JTV28_RS07605 (WP_203471762.1, 360 aa)
- Cas7, CRISPR-Cas system type I effector complex subunit Cas7,  RAMP superfamily (COG1857): JTV28_RS08775 (WP_203471976.1, 299 aa)
- Cmr5, CRISPR-Cas system type III CMR-effector complex small subunit Cmr5 (COG3337): JTV28_RS07590 (WP_203471759.1, 140 aa)
- Csa3, CRISPR-associated protein Csa3, CARF domain (COG3415): JTV28_RS11575 (WP_203472490.1, 370 aa)
- Csm6, CRISPR-Cas system-associated protein Csm6, contains CARF domain (COG4006): JTV28_RS07600 (WP_203471761.1, 374 aa)
- Cas6a, CRISPR/Cas system endoribonuclease Cas6, RAMP superfamily (COG5551): JTV28_RS07640 (WP_203471768.1, 286 aa), JTV28_RS07710 (WP_203471782.1, 349 aa)
- Cas8b2, CRISPR-Cas system type I-B effector complex large subunit Cas8b2 (COG5939): JTV28_RS08780 (WP_203471977.1, 544 aa)
- Csx10gr5, CRISPR-Cas system type II-D effector complex subunit Csx10, RAMP superfamily Cas5 group (COG5950): JTV28_RS07680 (WP_203471776.1, 498 aa)
Not found in this genome: Csx1 (COG1517), Cas3 (COG2254), Cas9 (COG3513), Cas7 (COG3649), Cas4 (COG4343), Cas10d (COG5930), Cas12a (COG5931), Cas3f (COG5932), Cas5f (COG5933), Cas6e (COG5934), Cas6f (COG5935), Cas7f (COG5936), Cas8a4 (COG5937), Cas8b1 (COG5938), Cas8b3 (COG5940), Cas8c (COG5941), Cas8e (COG5942), Cas8f (COG5943), Cas8g1 (COG5944), Csb1gr7 (COG5945), Csb5gr5 (COG5946), Csc1gr5 (COG5947), Csc2gr7 (COG5948), Cse2gr11 (COG5949)
